Glycerophospholipid metabolism in Salinicoccus sediminis

Class: Membrane lipid metabolism. Proteins placed by automatic annotation (unreviewed entries).

Member: glycerol-3-phosphate dehydrogenase [NAD(P)(+)] (EC 1.1.1.94); glycerol-3-phosphate dehydrogenase (NAD(+)) (EC 1.1.1.8). Genes: gpsA (WN59_01770, A0A0M2SMY5)
  sn-glycerol 3-phosphate + NAD(+) = dihydroxyacetone phosphate + NADH + H(+) [RHEA:11092]
  sn-glycerol 3-phosphate + NADP(+) = dihydroxyacetone phosphate + NADPH + H(+) [RHEA:11096]
